Urea degradation in Roseinatronobacter bogoriensis subsp. barguzinensis

Class: Nitrogen metabolism. Proteins placed by automatic annotation (unreviewed entries).

Sub-pathway: CO(2) and NH(3) from urea (urease route)
Step 1 of 1: urease (EC 3.5.1.5). Genes: ureB (BG454_05355, A0A2K8K783), ureC (BG454_05350, A0A2K8K789), ureA (BG454_05360, A0A2K8KBN4)
  urea + 2 H2O + H(+) = hydrogencarbonate + 2 NH4(+) [RHEA:20557]
